L-arginine biosynthesis I (via L-ornithine)

Organism: Kalanchoe fedtschenkoi
Source: KfedtschenkoiCyc enzyme list, placed on PMN pathways by enzyme name (computationally predicted pathway/genome database)

Identifier: ARGSYN-PWY
Pathway class: L-arginine Biosynthesis
Sub-pathways: L-ornithine biosynthesis I
Linked pathways: L-glutamate -> L-glutamate Biosynthesis; L-aspartate -> L-aspartate biosynthesis
Evidence in the reference record: computational

Summary (from the reference record of this pathway):
In bacteria, fungi and plants, arginine is synthesized from ornithine. Ornithine can be formed either from the liner pathway (depicted here), or from the cyclic pathway (arginine biosynthesis II (acetyl cycle)). In the linear pathway, acetylornithine deacetylase (NAOD) is required for releasing ornithine from acetylornithine. NAOD activity has not been reported in plants. In the cyclic pathway, acetylornithine:N-acetylglutamate actyltransferase is required for releasing ornithine from acetylornithine. Arabidopsis homologs have been identified for catalyzing each of the steps in arginine biosynthesis. Yet, none has been demonstrated with enzyme activity experimentally.

Reaction steps:
1. 2 ATP + L-glutamine + hydrogen carbonate + H2O => L-glutamate + carbamoyl phosphate + 2 ADP + phosphate + 2 H+ (EC 6.3.5.5; CARBPSYN-RXN)
   enzyme: carbamoyl phosphate synthetase, encoded by Kaladp0026s0142, Kaladp0043s0253, Kaladp0095s0387, Kaladp0001s0228
[L-ornithine biosynthesis I]
2. acetyl-CoA + L-glutamate => N-acetyl-L-glutamate + coenzyme A + H+ (EC 2.3.1.1; N-ACETYLTRANSFER-RXN)
   enzyme: N-acetylglutamate synthase, encoded by Kaladp0955s0021, Kaladp0577s0003, Kaladp0095s0850
3. N-acetyl-L-glutamate + ATP => N-acetylglutamyl-phosphate + ADP (EC 2.7.2.8; ACETYLGLUTKIN-RXN)
   enzyme: acetylglutamate kinase, encoded by Kaladp0022s0079, Kaladp0037s0025
4. H+ + N-acetylglutamyl-phosphate + NADPH => N-acetyl-L-glutamate 5-semialdehyde + NADP+ + phosphate (EC 1.2.1.38; N-ACETYLGLUTPREDUCT-RXN)
   enzyme: N-acetylglutamylphosphate reductase, encoded by Kaladp0033s0252
5. L-glutamate + N-acetyl-L-glutamate 5-semialdehyde <=> N-acetyl-L-ornithine + 2-oxoglutarate (EC 2.6.1.11; ACETYLORNTRANSAM-RXN)
   enzyme: N-acetylornithine aminotransferase, encoded by Kaladp0008s0787, Kaladp0418s0031
6. N-acetyl-L-ornithine + H2O => L-ornithine + acetate (EC 3.5.1.16; ACETYLORNDEACET-RXN)
   enzyme: acetylornithine deacetylase, encoded by Kaladp0053s0601
7. L-ornithine + carbamoyl phosphate <=> H+ + L-citrulline + phosphate (EC 2.1.3.3; ORNCARBAMTRANSFER-RXN)
   enzyme: ornithine carbamoyltransferase, encoded by Kaladp0095s0709
   follows step 1
8. L-aspartate + L-citrulline + ATP => H+ + L-arginino-succinate + diphosphate + AMP (EC 6.3.4.5; ARGSUCCINSYN-RXN)
   enzyme: argininosuccinate synthase, encoded by Kaladp0011s1042
9. L-arginino-succinate => L-arginine + fumarate (EC 4.3.2.1; ARGSUCCINLYA-RXN)
   enzyme: argininosuccinate lyase, encoded by Kaladp0095s0404

Genes (16): Kaladp0026s0142, Kaladp0043s0253, Kaladp0095s0387, Kaladp0001s0228, Kaladp0955s0021, Kaladp0577s0003, Kaladp0095s0850, Kaladp0022s0079, Kaladp0037s0025, Kaladp0033s0252, Kaladp0008s0787, Kaladp0418s0031, Kaladp0053s0601, Kaladp0095s0709, Kaladp0011s1042, Kaladp0095s0404
